Organism: Beta vulgaris subsp. vulgaris
Source: MapMan bin assignment (MapMan store resource 534)

Genes assigned to this bin (1):
- bv7_157460_yfqi

MapMan bin: Carbohydrate metabolism > starch metabolism > degradation > hydrolysis and phosphorolysis > starch-debranching activities > pullulanase (PU1)
Identifier: 3.2.3.3.2.2
Parent bin: Carbohydrate metabolism > starch metabolism > degradation > hydrolysis and phosphorolysis > starch-debranching activities
